Glycine cleavage in Lachnoclostridium phytofermentans ISDg

Genome GCF_000018685.1 (Clostridia); 5 of 5 orthologous groups present.

- GcvP1, Glycine cleavage system protein P (pyridoxal-binding), N-terminal domain (COG0403; EC 1.4.4.2): CPHY_RS08015 (WP_012199568.1, 439 aa)
- GcvP2, Glycine cleavage system protein P (pyridoxal-binding), C-terminal domain (COG1003; EC 1.4.4.2): CPHY_RS08020 (WP_012199569.1, 486 aa)
- GcvT, Glycine cleavage system protein T (aminomethyltransferase) (COG0404; EC 2.1.2.10): CPHY_RS08005 (WP_012199566.1, 360 aa)
- GcvH, Glycine cleavage system protein H (lipoate-binding) (COG0509): CPHY_RS08010 (WP_012199567.1, 127 aa)
- Lpd, Dihydrolipoyl dehydrogenase (COG1249; EC 1.8.1.4): CPHY_RS08030 (WP_012199571.1, 470 aa), CPHY_RS09040 (WP_012199769.1, 937 aa)
